Pathway: Ubiquinone and other terpenoid-quinone biosynthesis - Tardibacter chloracetimidivorans
KEGG pathway sphj00130
Organism: Tardibacter chloracetimidivorans (Prokaryotes > Bacteria > Alphaproteobacteria > Tardibacter)
Projected from a reference pathway through KEGG orthologs, so not all of it need apply to this organism.
Class: Metabolism > Metabolism of cofactors and vitamins

[Ubiquinone biosynthesis, prokaryotes, chorismate (+ polyprenyl-PP) => ubiquinol (module M00117, partly present)]
1) Chorismate <=> 4-Hydroxybenzoate. Reaction R01302. No gene is listed for this step.
2) 4-Hydroxybenzoate + all-trans-Polyprenyl diphosphate => 4-Hydroxy-3-polyprenylbenzoate. all-trans-Polyprenyl diphosphate + 4-Hydroxybenzoate <=> 4-Hydroxy-3-polyprenylbenzoate + Diphosphate (R05000, EC 2.5.1.39). Catalysed by 4-hydroxybenzoate polyprenyltransferase: BSL82_12620.
3) 4-Hydroxy-3-polyprenylbenzoate => 2-Polyprenylphenol. Reaction R04985. No gene is listed for this step.
4) 2-Polyprenylphenol => 2-Polyprenyl-6-hydroxyphenol. Reaction R08768. No gene is listed for this step.
5) 2-Polyprenyl-6-hydroxyphenol => 2-Polyprenyl-6-methoxyphenol. 2-Polyprenyl-6-hydroxyphenol + S-Adenosyl-L-methionine <=> 2-Polyprenyl-6-methoxyphenol + S-Adenosyl-L-homocysteine (R08769, EC 2.1.1.222). Catalysed by 2-polyprenyl-6-hydroxyphenyl methylase / 3-demethylubiquinone-9 3-methyltransferase: BSL82_15170.
6) 2-Polyprenyl-6-methoxyphenol => 2-Methoxy-6-all-trans-polyprenyl-1,4-benzoquinol. 2-Polyprenyl-6-methoxyphenol + Oxygen <=> 2-Methoxy-6-all-trans-polyprenyl-1,4-benzoquinol + H2O (R12658, EC 1.14.13.-). Catalysed by 2-octaprenyl-6-methoxyphenol hydroxylase: BSL82_14100.
7) 2-Methoxy-6-all-trans-polyprenyl-1,4-benzoquinol => 5-Methoxy-2-methyl-3-(all-trans-polyprenyl)benzene-1,4-diol. S-Adenosyl-L-methionine + 2-Methoxy-6-all-trans-polyprenyl-1,4-benzoquinol <=> S-Adenosyl-L-homocysteine + 5-Methoxy-2-methyl-3-(all-trans-polyprenyl)benzene-1,4-diol (R09737, EC 2.1.1.201). Catalysed by demethylmenaquinone methyltransferase / 2-methoxy-6-polyprenyl-1,4-benzoquinol methylase: ubiE (BSL82_15220).
8) 5-Methoxy-2-methyl-3-(all-trans-polyprenyl)benzene-1,4-diol => 3-Demethylubiquinol. Reaction R12067. No gene is listed for this step.
9) 3-Demethylubiquinol => Ubiquinol. S-Adenosyl-L-methionine + 3-Demethylubiquinol <=> S-Adenosyl-L-homocysteine + Ubiquinol (R12657, EC 2.1.1.64). Catalysed by 2-polyprenyl-6-hydroxyphenyl methylase / 3-demethylubiquinone-9 3-methyltransferase: BSL82_15170.

[Further reactions]
Demethylmenaquinol => Menaquinol. Demethylmenaquinol + S-Adenosyl-L-methionine <=> Menaquinol + S-Adenosyl-L-homocysteine (R09736, EC 2.1.1.163). Catalysed by demethylmenaquinone methyltransferase / 2-methoxy-6-polyprenyl-1,4-benzoquinol methylase: ubiE.
Phylloquinone => Phylloquinol. Phylloquinone + NADH + H+ <=> Phylloquinol + NAD+ (R03816, EC 1.6.5.2). Catalysed by NAD(P)H dehydrogenase (quinone): BSL82_04065; NAD(P)H dehydrogenase (quinone): BSL82_10415.
Menaquinone => Menaquinol. Menaquinone + H+ + NADH <=> Menaquinol + NAD+ (R02964, EC 1.6.5.2). Catalysed by NAD(P)H dehydrogenase (quinone): BSL82_04065; NAD(P)H dehydrogenase (quinone): BSL82_10415.
2-Polyprenyl-6-methoxyphenol + Oxygen <=> 2-Polyprenyl-6-methoxy-1,4-benzoquinone + H2O (R08773, EC 1.14.13.-). Catalysed by 2-octaprenyl-6-methoxyphenol hydroxylase: BSL82_14100.
2-Polyprenyl-6-methoxy-1,4-benzoquinone + S-Adenosyl-L-methionine <=> 2-Polyprenyl-3-methyl-6-methoxy-1,4-benzoquinone + S-Adenosyl-L-homocysteine (R08774). Catalysed by demethylmenaquinone methyltransferase / 2-methoxy-6-polyprenyl-1,4-benzoquinol methylase: ubiE.
